A KEGG organism pathway
Organism: Schaalia odontolytica (Prokaryotes > Bacteria > Actinomycetota > Schaalia)
The steps and any description are KEGG's general ones. This genome's genes are matched to them by orthology.

[Reaction sequence 1 (genes listed for only part of it)]
1) Tetrahydrofolate <=> 5,10-Methylenetetrahydrofolate. 5,10-Methylenetetrahydrofolate + Glycine + H2O <=> Tetrahydrofolate + L-Serine (R00945, EC 2.1.2.1). Catalysed by glycine hydroxymethyltransferase: FBF35_08185.
2) 5,10-Methylenetetrahydrofolate <=> 5,10-Methenyltetrahydrofolate. 5,10-Methylenetetrahydrofolate + NADP+ <=> 5,10-Methenyltetrahydrofolate + NADPH (R01220, EC 1.5.1.5). Catalysed by methylenetetrahydrofolate dehydrogenase (NADP+) / methenyltetrahydrofolate cyclohydrolase: FBF35_08180.
3) 5,10-Methenyltetrahydrofolate <=> 10-Formyltetrahydrofolate. 5,10-Methenyltetrahydrofolate + H2O <=> 10-Formyltetrahydrofolate + H+ (R01655, EC 3.5.4.9). Catalysed by methylenetetrahydrofolate dehydrogenase (NADP+) / methenyltetrahydrofolate cyclohydrolase: FBF35_08180.
4) 10-Formyltetrahydrofolate <=> Tetrahydrofolate. Reaction R00943. No gene is listed for this step.

[Further reactions]
- 5,10-Methylenetetrahydrofolate <=> Dihydrofolate. dUMP + 5,10-Methylenetetrahydrofolate <=> Dihydrofolate + dTMP (R02101, EC 2.1.1.45). Catalysed by thymidylate synthase: FBF35_06945.
- Dihydrofolate <=> Tetrahydrofolate. Tetrahydrofolate + NAD+ <=> Dihydrofolate + NADH + H+ (R00936, EC 1.5.1.3). Catalysed by dihydrofolate reductase: FBF35_06950.
- Dihydrofolate <=> Tetrahydrofolate. Tetrahydrofolate + NADP+ <=> Dihydrofolate + NADPH + H+ (R00939, EC 1.5.1.3). Catalysed by dihydrofolate reductase: FBF35_06950.
- 5,10-Methylenetetrahydrofolate => 5-Methyltetrahydrofolate. 5-Methyltetrahydrofolate + NAD+ <=> 5,10-Methylenetetrahydrofolate + NADH + H+ (R07168, EC 1.5.1.54). Catalysed by methylenetetrahydrofolate reductase (NADH): FBF35_04375.
- Folinic acid => 5,10-Methenyltetrahydrofolate. ATP + Folinic acid + H+ <=> ADP + Orthophosphate + 5,10-Methenyltetrahydrofolate (R02301, EC 6.3.3.2). Catalysed by 5-formyltetrahydrofolate cyclo-ligase: FBF35_08870.
- 10-Formyltetrahydrofolate => Tetrahydrofolate. 10-Formyltetrahydrofolate + H2O <=> Formate + Tetrahydrofolate (R00944, EC 3.5.1.10). Catalysed by formyltetrahydrofolate deformylase: purU (FBF35_08250).
- 10-Formyltetrahydrofolate => Tetrahydrofolate. L-Methionyl-tRNA + 10-Formyltetrahydrofolate <=> Tetrahydrofolate + N-Formylmethionyl-tRNA (R03940, EC 2.1.2.9). Catalysed by methionyl-tRNA formyltransferase: FBF35_05295.
- 10-Formyltetrahydrofolate <=> Tetrahydrofolate. 10-Formyltetrahydrofolate + 1-(5'-Phosphoribosyl)-5-amino-4-imidazolecarboxamide <=> Tetrahydrofolate + 1-(5'-Phosphoribosyl)-5-formamido-4-imidazolecarboxamide (R04560, EC 2.1.2.3). Catalysed by phosphoribosylaminoimidazolecarboxamide formyltransferase / IMP cyclohydrolase: purH (FBF35_02430).
- Folate => Tetrahydrofolate. Tetrahydrofolate + 2 NAD+ <=> Folate + 2 NADH + 2 H+ (R00937, EC 1.5.1.3). Catalysed by dihydrofolate reductase: FBF35_06950.
- Folate => Tetrahydrofolate. Tetrahydrofolate + 2 NADP+ <=> Folate + 2 NADPH + 2 H+ (R00940, EC 1.5.1.3). Catalysed by dihydrofolate reductase: FBF35_06950.
- Folate <=> Dihydrofolate. Dihydrofolate + NAD+ <=> Folate + NADH + H+ (R02235, EC 1.5.1.3). Catalysed by dihydrofolate reductase: FBF35_06950.
- Folate <=> Dihydrofolate. Dihydrofolate + NADP+ <=> Folate + NADPH + H+ (R02236, EC 1.5.1.3). Catalysed by dihydrofolate reductase: FBF35_06950.

Name of this pathway: One carbon pool by folate - Schaalia odontolytica
KEGG pathway soo00670
Class: Metabolism > Metabolism of cofactors and vitamins
